Organism: Phaseolus vulgaris
Source: CommonbeanCyc enzyme list, placed on PMN pathways by enzyme name (computationally predicted pathway/genome database)

Reactions in order:
1. sucrose + UDP + H+ => UDP-α-D-glucose + β-D-fructofuranose (EC 2.4.1.13)
   enzyme: sucrose synthase, encoded by Phvul.009G223800, Phvul.009G250800, Phvul.001G209600, Phvul.003G127500, Phvul.004G142800, Phvul.008G241300, Phvul.006G087300
2. UDP-α-D-glucose + diphosphate <=> α-D-glucopyranose 1-phosphate + UTP + H+ (EC 2.7.7.64, 2.7.7.9)
   no enzyme is linked to this step in the database
3. α-D-glucopyranose 1-phosphate <=> D-glucopyranose 6-phosphate (EC 5.4.2.2)
   enzyme: phosphoglucomutase, encoded by Phvul.007G064900, Phvul.002G318400, Phvul.002G096000, Phvul.007G094900
4. α-D-glucose 6-phosphate <=> β-D-fructofuranose 6-phosphate (EC 5.3.1.9)
   enzyme: glucose-6-phosphate isomerase, encoded by Phvul.008G180200, Phvul.009G143550, Phvul.004G023500, Phvul.009G057500
5. β-D-fructofuranose + ATP => H+ + β-D-fructofuranose 6-phosphate + ADP (EC 2.7.1.4)
   enzyme: fructokinase, encoded by Phvul.007G113500, Phvul.011G053800, Phvul.008G073900, Phvul.002G034000, Phvul.011G023700, Phvul.007G065200, Phvul.007G178600, Phvul.003G040700, Phvul.008G234800, Phvul.010G006700, Phvul.003G231300, Phvul.005G153300, Phvul.004G123400
   follows step 1

Genes (28): Phvul.009G223800, Phvul.009G250800, Phvul.001G209600, Phvul.003G127500, Phvul.004G142800, Phvul.008G241300, Phvul.006G087300, Phvul.007G064900, Phvul.002G318400, Phvul.002G096000, Phvul.007G094900, Phvul.008G180200, Phvul.009G143550, Phvul.004G023500, Phvul.009G057500, Phvul.007G113500, Phvul.011G053800, Phvul.008G073900, Phvul.002G034000, Phvul.011G023700, Phvul.007G065200, Phvul.007G178600, Phvul.003G040700, Phvul.008G234800, Phvul.010G006700, Phvul.003G231300, Phvul.005G153300, Phvul.004G123400

This is the pathway sucrose degradation II (sucrose synthase)

Identifier: PWY-3801
Pathway class: Sucrose Degradation
Linked pathways: β-D-fructofuranose 6-phosphate -> glycolysis II (from fructose 6-phosphate)
Expected taxonomic range: Cyanobacteriota; Viridiplantae
Evidence in the reference record: experimental

Summary (from the reference record of this pathway):
Oxygen deprivation is a primary stress in plants subjected to flooding. Under low oxygen tensions, plants modify several aspects of their metabolism, in particular by shifting from respiratory to fermentative energy production. Increased activity of the ethanol fermentation pathway from pyruvate allows reoxidation of NADH produced in glycolysis, thus enabling the plant to generate ATP independent of oxidative phosphorylation [PMID 11787018]. Anaerobic treatment of maize seedling was shown to drastically alter the profile of total protein synthesis. In an anaerobic environment 20 proteins, which account for more than 70% of the total translation, are selectively synthesized [PMID 7418006]. Most of the anaerobic proteins identified were found to be enzymes of glycolysis or sugar-phosphate metabolism: sucrose synthase, aldolase, pyruvate decarboxylase, enolase, glucose-6-phosphate isomerase, glyceraldehyde-3-phosphate dehydrogenase, alcohol dehydrogenase [PMID 12509333]. Under anaerobic conditions, sucrose is mobilized from several other pathways to enter glycolysis via its conversion to glucose and fructose. Whereas in an aerobic environment the end-product of glycolysis: pyruvate, is metabolized into acetyl-CoA and carbon dioxide, under anaerobic conditions, pyruvate is metabolized to form either lactate or ethanol. Evidence suggests that the reduction of pyruvate to lactate by lactate dehydrogenase is a minor pathway. Indeed, the lowering of pH concomitant to lactate accumulation is likely to switch off lactate production whilst activating pyruvate decarboxylase involved in the conversion of pyruvate to acetaldehyde, in turn metabolized to ethanol by alcohol dehydrogenase.
